Organism: Dinoroseobacter shibae DFL 12 = DSM 16493. Proteins placed by automatic annotation (unreviewed entries).

Sub-pathway: sulfite from sulfate
Step 1 of 3: sulfate adenylyltransferase (EC 2.7.7.4); adenylyl-sulfate kinase (EC 2.7.1.25). Genes: cysC (Dshi_2656, A8LI55)
  sulfate + ATP + H(+) = adenosine 5'-phosphosulfate + diphosphate [RHEA:18133]
  adenosine 5'-phosphosulfate + ATP = 3'-phosphoadenylyl sulfate + ADP + H(+) [RHEA:24152]

Pathway: hydrogen sulfide biosynthesis (sulfur metabolism) in Dinoroseobacter shibae DFL 12 = DSM 16493.
